AMP biosynthesis via de novo pathway in Alkalisalibacterium limincola

Class: Purine metabolism. Proteins placed by automatic annotation (unreviewed entries).

Sub-pathway: AMP from IMP
Step 1 of 2: adenylosuccinate synthase (EC 6.3.4.4). Genes: purA (FU658_02455, A0A5C8KYN8)
  IMP + L-aspartate + GTP = N(6)-(1,2-dicarboxyethyl)-AMP + GDP + phosphate + 2 H(+) [RHEA:15753]
Step 2 of 2: adenylosuccinate lyase (EC 4.3.2.2). Genes: purB (FU658_13455, A0A5C8KKQ3)
  N(6)-(1,2-dicarboxyethyl)-AMP = fumarate + AMP [RHEA:16853]
  (2S)-2-[5-amino-1-(5-phospho-beta-D-ribosyl)imidazole-4-carboxamido]succinate = 5-amino-1-(5-phospho-beta-D-ribosyl)imidazole-4-carboxamide + fumarate [RHEA:23920]
